# Stx6
Organism: Mus musculus (translated from human by orthology)
Evidence: text mining, prediction, high-throughput screens or automatic expansion of pathway diagrams; not curated as such by hand
Identifier: Q9JKK1
Protein name: Syntaxin-6

Text-mined or predicted regulation:
- Transcription factors without a cited paper, each regulates transcription of Stx6: Cebpa, Egr1, Ets1, Fos, Foxa1, Hnf4a, Spi1, Stat1, Tfap2c, Znf263 [PAZAR, DoRothEA confidence D]; Jund, Usf1 [ENCODE-proximal]; Mitf [HOCOMOCO, PAZAR, DoRothEA confidence C]; Vdr [ARACNe-GTEx, PAZAR, DoRothEA confidence D]; Zzz3 [ENCODE-proximal, ReMap, DoRothEA confidence D]